1,4-dihydroxy-2-naphthoate biosynthesis in Vagococcus zengguangii

Class: Quinol/quinone metabolism. Proteins placed by automatic annotation (unreviewed entries).

Sub-pathway: 1,4-dihydroxy-2-naphthoate from chorismate
Step 2 of 7: 2-succinyl-5-enolpyruvyl-6-hydroxy-3-cyclohexene-1-carboxylic-acid synthase (EC 2.2.1.9). Genes: menD (FA707_02450, A0A4D7CP76)
  isochorismate + 2-oxoglutarate + H(+) = 5-enolpyruvoyl-6-hydroxy-2-succinyl-cyclohex-3-ene-1-carboxylate + CO2 [RHEA:25593]
Step 3 of 7: 2-succinyl-6-hydroxy-2,4-cyclohexadiene-1-carboxylate synthase (EC 4.2.99.20). Genes: menH (FA707_02445, A0A4D7CSK7)
  5-enolpyruvoyl-6-hydroxy-2-succinyl-cyclohex-3-ene-1-carboxylate = (1R,6R)-6-hydroxy-2-succinyl-cyclohexa-2,4-diene-1-carboxylate + pyruvate [RHEA:25597]
Step 5 of 7: o-succinylbenzoate--CoA ligase (EC 6.2.1.26). Genes: menE (FA707_02460, A0A4D7CU36)
  2-succinylbenzoate + ATP + CoA = 2-succinylbenzoyl-CoA + AMP + diphosphate [RHEA:17009]
Step 6 of 7: 1,4-dihydroxy-2-naphthoyl-CoA synthase (EC 4.1.3.36). Genes: menB (FA707_02465, A0A4D7CPA3)
  2-succinylbenzoyl-CoA + H(+) = 1,4-dihydroxy-2-naphthoyl-CoA + H2O [RHEA:26562]

Not placed at a step:
Other members. Genes: menC (FA707_02440, A0A4D7CS83)
